Regulon: GRMZM2G041462 targets
Species: Zea mays
Database: PlantRegMap
Family: HD-ZIP
Method: promoter motif matches that lie in conserved elements or pass the FunTFBS conservation filter

Targets with a functional binding site (FunTFBS) (7):
GRMZM2G089630, GRMZM2G089856, GRMZM2G093895, GRMZM2G135452, GRMZM2G313643, GRMZM2G428859, MIR164e

Targets with a motif in a conserved element (51):
GRMZM2G147716, GRMZM2G395842, GRMZM2G148835, AC194101.3_FG001, GRMZM2G075244, GRMZM2G099850, GRMZM2G465553, GRMZM2G123499, GRMZM2G103897, GRMZM2G421429, GRMZM2G112284, GRMZM5G816779, GRMZM2G086614, GRMZM2G169690, GRMZM2G064197, GRMZM2G445575, GRMZM2G103103, GRMZM2G034362, GRMZM2G065829, GRMZM2G025870, GRMZM2G128315, GRMZM2G087275, GRMZM2G026157, GRMZM2G092128, GRMZM2G388045,
GRMZM5G880567, GRMZM2G081644, GRMZM2G018951, GRMZM2G306216, GRMZM2G057251, GRMZM5G828603, GRMZM2G157722, GRMZM2G376432, GRMZM2G392909, GRMZM2G411561, GRMZM2G541704, GRMZM2G043109, GRMZM2G003424, GRMZM2G109431, GRMZM2G033876, AC203253.4_FG001, GRMZM2G040968, GRMZM2G104918, GRMZM2G149051, GRMZM2G338333, GRMZM2G022619, GRMZM2G032807, GRMZM2G155877, GRMZM2G033630, GRMZM2G071977,
GRMZM2G114756
